Organism: Chenopodium quinoa
Source: MapMan bin assignment (PLAZA 5.0)

Genes assigned to this bin (2):
- LOC110720497 (ribosome production factor 2 homolog)
- LOC110721541 (ribosome production factor 2 homolog)

MapMan bin: Protein biosynthesis > ribosome biogenesis > large ribosomal subunit (LSU) > LSU processome > pre-60S ribosomal subunit nuclear assembly > ARPF2-ARRS1 assembly complex > component ARPF2
Identifier: 17.1.2.2.1.11.1
Parent bin: Protein biosynthesis > ribosome biogenesis > large ribosomal subunit (LSU) > LSU processome > pre-60S ribosomal subunit nuclear assembly > ARPF2-ARRS1 assembly complex
